Organism: Streptomyces pluripotens. Proteins placed by automatic annotation (unreviewed entries).

Member: phosphoenolpyruvate carboxykinase (GTP) (EC 4.1.1.32). Genes: pckG (LK07_22255, A0A221P284)
  oxaloacetate + GTP = phosphoenolpyruvate + GDP + CO2 [RHEA:10388]
Member: fructose-bisphosphatase (EC 3.1.3.11). Genes: glpX (LK07_22570, A0A221P281)
  beta-D-fructose 1,6-bisphosphate + H2O = beta-D-fructose 6-phosphate + phosphate [RHEA:11064]
Member: glucose-6-phosphate isomerase (EC 5.3.1.9). Genes: pgi (LK07_07690, A0A221NVG8), pgi (LK07_29425, A0A221P5D9)
  alpha-D-glucose 6-phosphate = beta-D-fructose 6-phosphate [RHEA:11816]
Member: triose-phosphate isomerase (EC 5.3.1.1). Genes: tpiA (LK07_07705, A0A221NVJ0)
  D-glyceraldehyde 3-phosphate = dihydroxyacetone phosphate [RHEA:18585]

Pathway: gluconeogenesis (carbohydrate biosynthesis) in Streptomyces pluripotens.
